Organism: Mariniradius saccharolyticus AK6. Proteins placed by automatic annotation (unreviewed entries).

Sub-pathway: menaquinol from 1,4-dihydroxy-2-naphthoate
Step 1 of 2: 1,4-dihydroxy-2-naphthoate polyprenyltransferase (EC 2.5.1.74). Genes: menA (C943_03928, M7YAA1)
  an all-trans-polyprenyl diphosphate + 1,4-dihydroxy-2-naphthoate + H(+) = a 2-demethylmenaquinol + CO2 + diphosphate [RHEA:26478]
Step 2 of 2: demethylmenaquinone methyltransferase (EC 2.1.1.163). Genes: menG (C943_00817, M7Y6F0)
  a 2-demethylmenaquinol + S-adenosyl-L-methionine = a menaquinol + S-adenosyl-L-homocysteine + H(+) [RHEA:42640]

Not placed at a step:
Member: 2-succinyl-5-enolpyruvyl-6-hydroxy-3-cyclohexene-1-carboxylic-acid synthase (EC 2.2.1.9). Genes: menD (C943_02080, M7X1R3)
  isochorismate + 2-oxoglutarate + H(+) = 5-enolpyruvoyl-6-hydroxy-2-succinyl-cyclohex-3-ene-1-carboxylate + CO2 [RHEA:25593]
Member: 1,4-dihydroxy-2-naphthoyl-CoA synthase (EC 4.1.3.36). Genes: menB (C943_04329, M7Y8E9)
  2-succinylbenzoyl-CoA + H(+) = 1,4-dihydroxy-2-naphthoyl-CoA + H2O [RHEA:26562]

Pathway: menaquinone biosynthesis (quinol/quinone metabolism) in Mariniradius saccharolyticus AK6.
